Glyoxylate cycle in Pseudorhodobacter antarcticus

Class: Carbohydrate metabolism. Proteins placed by automatic annotation (unreviewed entries).

Sub-pathway: (S)-malate from isocitrate
Step 2 of 2: malate synthase (EC 2.3.3.9). Genes: glcB (SAMN05216227_100752, A0A1H8DLN0)
  glyoxylate + acetyl-CoA + H2O = (S)-malate + CoA + H(+) [RHEA:18181]
